Valine, leucine and isoleucine biosynthesis - Castor canadensis (American beaver)
KEGG pathway ccan00290
Organism: Castor canadensis (American beaver) (Eukaryotes > Animals > Mammals > Rodents)
The steps and any description are KEGG's general ones. This genome's genes are matched to them by orthology.
Class: Metabolism > Amino acid metabolism

Reactions:
3-Methyl-2-oxobutanoic acid => L-Valine. L-Valine + 2-Oxoglutarate <=> 3-Methyl-2-oxobutanoic acid + L-Glutamate (R01214, EC 2.6.1.42). Catalysed by branched-chain amino acid aminotransferase: Bcat1 (109676997), Bcat2 (109682702).
(S)-3-Methyl-2-oxopentanoic acid => L-Isoleucine. L-Isoleucine + 2-Oxoglutarate <=> (S)-3-Methyl-2-oxopentanoic acid + L-Glutamate (R02199, EC 2.6.1.42). Catalysed by branched-chain amino acid aminotransferase: Bcat1, Bcat2.
L-Threonine => 2-Oxobutanoate. L-Threonine <=> 2-Oxobutanoate + Ammonia (R00996, EC 4.3.1.19). Catalysed by L-serine/L-threonine ammonia-lyase: Sdsl (109681956), Sds (109681963).
L-Leucine <=> 4-Methyl-2-oxopentanoate. L-Leucine + 2-Oxoglutarate <=> 4-Methyl-2-oxopentanoate + L-Glutamate (R01090, EC 2.6.1.42). Catalysed by branched-chain amino acid aminotransferase: Bcat1, Bcat2.
